One subsystem of 1852364.3 (emmamglass/ProbioticsAndWomensHealth), a genome-scale metabolic model of Enterococcus timonensis: 27 reactions and 43 genes.
The model file names no subsystems; reactions are grouped by the subsystem or pathway that their identifiers have in BiGG, VMH, KEGG or MetaCyc, so a group may be only a fragment of its pathway.
The model names genes by KEGG entries, such as eth:CK496_07810. These are probably homologs, not this organism's own genes.

- Dihydrolipoamide-E + NAD ⇌ Enzyme N6-(lipoyl)lysine + NADH + H+ in the cytosol. Enzyme N6-(Dihydrolipoyl)Lysine:Nad+ Oxidoreductase; Dihydrolipoyl Dehydrogenase (EC 1.8.1.4), encoded by eth:CK496_07810 or oih:OB1415.
- Oxaloacetate + ATP ⇌ ADP + CO2 + Phosphoenolpyruvate in the cytosol. ATP:oxaloacetate carboxy-lyase (transphosphorylating) (EC 4.1.1.49), encoded by esg:EsVE80_03450.
- ADP + Phosphoenolpyruvate + H+ ⇌ ATP + Pyruvate in the cytosol. ATP:pyruvate 2-O-phosphotransferase (EC 2.7.1.40), encoded by ecas:ECBG_02946.
- 2 Oxidizedferredoxin + CoA + Pyruvate ⇌ 2 Reducedferredoxin + CO2 + Acetyl-CoA + H+ in the cytosol. pyruvate synthase (EC 1.2.7.-, 1.2.7.1), encoded by ess:ATZ33_18120.
- Acetyl-CoA + Dihydrolipoamide ⇌ S-Acetyldihydrolipoamide + CoA in the cytosol. DIHYDLIPACETRANS-RXN (EC 2.3.1.12), encoded by esg:EsVE80_15030.
- Lipoamide + 2-Hydroxyethyl-ThPP ⇌ TPP + S-Acetyldihydrolipoamide in the cytosol. 2-(alpha-Hydroxyethyl)thiamine diphosphate:lipoamide (EC 1.2.4.1), encoded by esg:EsVE80_15050 or esg:EsVE80_15040.
- Pyruvate + TPP + H+ → 2-Hydroxyethyl-ThPP + CO2 in the cytosol. pyruvate dehydrogenase E1 component alpha subunit (EC 1.2.4.1, 2.2.1.6, 4.1.1.1), encoded by esg:EsVE80_15050 or esg:EsVE80_15040.
- L-Lactate + NAD ⇌ NADH + Pyruvate + H+ in the cytosol. (S)-Lactate:NAD+ oxidoreductase (EC 1.1.1.27), encoded by mpx:MPD5_0242.
- 2-Phospho-D-glycerate ⇌ H2O + Phosphoenolpyruvate in the cytosol. 14-3-2-protein (EC 4.2.1.11), encoded by egv:EGCR1_00385 or emu:EMQU_2013.
- Salicin-6P + H2O ⇌ Saligenin + beta-D-Glucose 6-phosphate in the cytosol. Salicin 6-phosphate glucohydrolase (EC 3.2.1.86), encoded by eft:M395_04960 or lali:LA20249_03495 or cdj:BFC22_03960 or ess:ATZ33_10750 or eth:CK496_09260.
- Arbutin-6P + H2O ⇌ Quinol + beta-D-Glucose 6-phosphate in the cytosol. Arbutin 6-phosphate glucohydrolase (EC 3.2.1.86), encoded by eft:M395_04960 or lali:LA20249_03495 or cdj:BFC22_03960 or ess:ATZ33_10750 or eth:CK496_09260.
- D-glucose-6-phosphate ⇌ beta-D-Glucose 6-phosphate in the cytosol. Glucose-6-Phosphate Isomerase (EC 5.1.3.15, 5.3.1.9), encoded by eri:EEI45_01100 or eft:M395_05130.
- beta-D-Glucose 6-phosphate ⇌ D-fructose-6-phosphate in the cytosol. Glucose-6-Phosphate Isomerase (EC 5.3.1.9), encoded by eri:EEI45_01100 or eft:M395_05130.
- ATP + beta-D-Glucose ⇌ ADP + H+ + beta-D-Glucose 6-phosphate in the cytosol. Glucokinase (EC 2.7.1.1, 2.7.1.2), encoded by ljo:LJ_0195 or pkt:AT984_10380 or rix:RO1_11970 or vcp:H9L18_06765 or myl:C3E77_01360 or lga:LGAS_0197 or vil:CFK37_10350.
- Glucose-1-phosphate ⇌ D-glucose-6-phosphate in the cytosol. Phosphoglucomutase (EC 5.4.2.2, 5.4.2.5), encoded by efm:M7W_1009 or sll:SLITO_v1c08020.
- ATP + 3-Phosphoglycerate ⇌ ADP + 1,3-Bisphospho-D-glycerate in the cytosol. 3-PGK (EC 2.7.2.3), encoded by mps:MPTP_0879 or dsd:GD606_04755.
- NAD + Phosphate + Glyceraldehyde3-phosphate ⇌ NADH + H+ + 1,3-Bisphospho-D-glycerate in the cytosol. 3-phosphoglyceraldehyde dehydrogenase (EC 1.2.1.12, 1.2.1.59), encoded by eav:EH197_13690 or egv:EGCR1_05205.
- ATP + CoA + Acetate → PPi + AMP + Acetyl-CoA + H+ in the cytosol. Acetyl-Coa Synthetase (EC 6.2.1.1), encoded by msv:Mesil_1587.
- D-Glucose ⇌ beta-D-Glucose in the cytosol. Aldose 1-epimerase (EC 5.1.3.3), encoded by synp:Syn7502_02178 or ess:ATZ33_02440.
- Ethanol + NAD ⇌ NADH + H+ + Acetaldehyde in the cytosol. ALCOHOL-DEHYDROG-RXN (EC 1.1.1.1, 1.1.1.71), encoded by lng:BSQ50_04565 or spei:EHW89_08225 or efl:EF62_0496.
- ATP + ALPHA-D-GLUCOSE ⇌ ADP + H+ + 6-O-phosphonato-alpha-D-glucopyranose in the cytosol. ATP:alpha-D-glucose 6-phosphotransferase (EC 2.7.1.1, 2.7.1.2), encoded by ljo:LJ_0195 or pkt:AT984_10380 or rix:RO1_11970 or vcp:H9L18_06765 or myl:C3E77_01360 or lga:LGAS_0197 or vil:CFK37_10350.
- 6-O-phosphonato-alpha-D-glucopyranose ⇌ 6-O-phosphonato-beta-D-fructofuranose in the cytosol. RXN-6182 (EC 5.3.1.9), encoded by eri:EEI45_01100 or eft:M395_05130.
- 1,6-di-O-phosphonato-beta-D-fructofuranose + H2O ⇌ Phosphate + 6-O-phosphonato-beta-D-fructofuranose in the cytosol. D-fructose 1,6-diphosphatase (EC 3.1.3.11), encoded by too:C7K38_04340.
- ATP + 6-O-phosphonato-beta-D-fructofuranose ⇌ ADP + H+ + 1,6-di-O-phosphonato-beta-D-fructofuranose in the cytosol. 6-phosphofructokinase (EC 2.7.1.11), encoded by efa:EF1045.
- 1,6-di-O-phosphonato-beta-D-fructofuranose ⇌ Glycerone-phosphate + Glyceraldehyde3-phosphate in the cytosol. 1,6-Diphosphofructose aldolase (EC 4.1.2.13), encoded by ess:ATZ33_02420.
- Glyceraldehyde3-phosphate ⇌ Glycerone-phosphate in the cytosol. Triosephosphate Isomerase (EC 5.3.1.1), encoded by emu:EMQU_2014.
- 3-Phosphoglycerate ⇌ 2-Phospho-D-glycerate in the cytosol. 2-Phospho-D-glycerate 2,3-phosphomutase (EC 5.4.2.1, 5.4.2.11, 5.4.2.12), encoded by esg:EsVE80_23230 or asan:AWM72_07820.

Genes: eth:CK496_07810, oih:OB1415, ess:ATZ33_18120, ecas:ECBG_02946, esg:EsVE80_03450, eft:M395_04960, lali:LA20249_03495, cdj:BFC22_03960, ess:ATZ33_10750, eth:CK496_09260, egv:EGCR1_00385, emu:EMQU_2013, too:C7K38_04340, efm:M7W_1009, sll:SLITO_v1c08020, mps:MPTP_0879, dsd:GD606_04755, msv:Mesil_1587, eri:EEI45_01100, eft:M395_05130, synp:Syn7502_02178, ess:ATZ33_02440, lng:BSQ50_04565, spei:EHW89_08225, efl:EF62_0496, esg:EsVE80_15030, ljo:LJ_0195, pkt:AT984_10380, rix:RO1_11970, vcp:H9L18_06765, myl:C3E77_01360, lga:LGAS_0197, vil:CFK37_10350, esg:EsVE80_15050, esg:EsVE80_15040, esg:EsVE80_23230, asan:AWM72_07820, ess:ATZ33_02420, efa:EF1045, eav:EH197_13690, egv:EGCR1_05205, emu:EMQU_2014, mpx:MPD5_0242

Subsystem: Glycolysis / Gluconeogenesis